Organism: Methanoregula formicica SMSP, genome GCF_000327485.1 (Euryarchaeota); 3 of 12 orthologous groups of one pathway present.

- MenH, 2-succinyl-6-hydroxy-2,4-cyclohexadiene-1-carboxylate synthase (COG0596; EC 4.2.99.20): METFOR_RS10265 (WP_015286069.1, 259 aa)
  5-enolpyruvoyl-6-hydroxy-2-succinyl-cyclohex-3-ene-1-carboxylate = (1R,6R)-6-hydroxy-2-succinyl-cyclohexa-2,4-diene-1-carboxylate + pyruvate
- MenE/FadK, O-succinylbenzoic acid-CoA ligase (COG0318; EC 6.2.1.26): METFOR_RS01140 (WP_015284273.1, 513 aa), METFOR_RS10085 (WP_015286036.1, 566 aa)
  2-succinylbenzoate + ATP + CoA = 2-succinylbenzoyl-CoA + AMP + diphosphate
- MenA, 1,4-dihydroxy-2-naphthoate polyprenyltransferase (COG1575; EC 2.5.1.74): METFOR_RS05470 (WP_015285110.1, 283 aa)
  an all-trans-polyprenyl diphosphate + 1,4-dihydroxy-2-naphthoate + H(+) = a 2-demethylmenaquinol + CO2 + diphosphate
Not found in this genome: MenF (COG1169), MenD (COG1165), MenC (COG1441), MenB (COG0447), FadM (COG0824), MqnA (COG1427), Add (COG1816), MtnN (COG0775), MqnD (COG2107)

Pathway or system: Menaquinone biosynthesis.
